D-erythroascorbate biosynthesis in Sistotremastrum suecicum HHB10207 ss-3

Class: Cofactor biosynthesis. Proteins placed by automatic annotation (unreviewed entries).

Other members. Genes: SISSUDRAFT_881814 (A0A166C7W3)
